Purine nucleoside salvage in Isoptericola jiangsuensis

Class: Purine metabolism. Proteins placed by automatic annotation (unreviewed entries).

Member: purine-nucleoside phosphorylase (EC 2.4.2.1). Genes: ATJ88_1189 (A0A2A9ETQ6)
  a purine 2'-deoxy-D-ribonucleoside + phosphate = a purine nucleobase + 2-deoxy-alpha-D-ribose 1-phosphate [RHEA:36431]
